EMBL GEMs Paenibacillus yonginensis DCY84: Threonine and Lysine Metabolism
Organism: Paenibacillus yonginensis DCY84
13 reactions and 15 genes.
The model file names no subsystems; reactions are grouped by the subsystem or pathway that their identifiers have in BiGG, VMH, KEGG or MetaCyc, so a group may be only a fragment of its pathway.

1. Aspartate kinase (ASPK), EC 2.7.2.4
   L-Aspartate + ATP <=> 4-Phospho-L-aspartate + ADP  (cytosol)
   Genes: WP_068694658.1 or WP_068696102.1

2. Aspartate-semialdehyde dehydrogenase (ASAD), EC 1.2.1.11
   L-Aspartate 4-semialdehyde + NADP+ + Phosphate <=> 4-Phospho-L-aspartate + H+ + NADPH  (cytosol)
   Genes: WP_068694657.1

3. L-allo-threonine dehydrogenase (ATHRDHr), EC 1.1.1.381
   L-Allo-threonine + NADP+ <=> L-2-Amino-3-oxobutanoate + H+ + NADPH  (cytosol)
   Genes: WP_068700512.1

4. Homoserine dehydrogenase (NADPH) (HSDy), EC 1.1.1.3
   L-Homoserine + NADP+ <=> L-Aspartate 4-semialdehyde + H+ + NADPH  (cytosol)
   Genes: WP_068697192.1

5. Dihydrodipicolinate synthase (DHDPS)
   L-Aspartate 4-semialdehyde + Pyruvate => 2,3-Dihydrodipicolinate + H+ + 2 H2O  (cytosol)
   Genes: WP_068694659.1

6. Dihydrodipicolinate reductase (NADPH) (DHDPRy), EC 1.3.1.26
   2,3-Dihydrodipicolinate + H+ + NADPH => NADP+ + 2,3,4,5-Tetrahydrodipicolinate  (cytosol)
   Genes: WP_068695888.1

7. Tetrahydrodipicolinate succinylase (THDPS), EC 2.3.1.117
   H2O + Succinyl-CoA + 2,3,4,5-Tetrahydrodipicolinate => CoA + N-Succinyl-2-L-amino-6-oxoheptanedioate  (cytosol)
   Genes: WP_068698801.1

8. Succinyldiaminopimelate transaminase (SDPTA), EC 2.6.1.17
   2-Oxoglutarate + N-Succinyl-LL-2,6-diaminoheptanedioate <=> L-Glutamate + N-Succinyl-2-L-amino-6-oxoheptanedioate  (cytosol)
   Genes: WP_068695009.1

9. Homoserine kinase (HSK), EC 2.7.1.39
   ATP + L-Homoserine => ADP + H+ + O-Phospho-L-homoserine  (cytosol)
   Genes: WP_068697189.1

10. Threonine synthase (THRS), EC 4.2.3.1
   H2O + O-Phospho-L-homoserine => Phosphate + L-Threonine  (cytosol)
   Genes: WP_068693536.1 or WP_068697190.1

11. Succinyl-diaminopimelate desuccinylase (SDPDS), EC 3.5.1.18
   H2O + N-Succinyl-LL-2,6-diaminoheptanedioate => LL-2,6-Diaminoheptanedioate + Succinate  (cytosol)
   Genes: WP_068693893.1

12. Diaminopimelate epimerase (DAPE), EC 5.1.1.7
   LL-2,6-Diaminoheptanedioate <=> Meso-2,6-Diaminoheptanedioate  (cytosol)
   Genes: WP_068696222.1

13. Diaminopimelate decarboxylase (DAPDC), EC 4.1.1.20
   Meso-2,6-Diaminoheptanedioate + H+ => CO2 + L-Lysine  (cytosol)
   Genes: WP_068696020.1

Genes: WP_068694657.1, WP_068694658.1, WP_068696102.1, WP_068700512.1, WP_068696020.1, WP_068696222.1, WP_068695888.1, WP_068694659.1, WP_068697192.1, WP_068697189.1, WP_068693893.1, WP_068695009.1, WP_068698801.1, WP_068693536.1, WP_068697190.1